Organism: Musa acuminata
Source: MapMan bin assignment (PLAZA 5.0)

Component PSF1 (2):
Ma05_g04440, Ma09_g13080

Component PSF2 (1):
Ma10_g22640

Component PSF3 (1):
Ma04_g16160

Component SLD5 (1):
Ma05_g24020

MapMan bin: Cell cycle organisation > DNA replication > initiation > GINS DNA replication fork maintenance complex
Identifier: 13.2.2.5
Parent bin: Cell cycle organisation > DNA replication > initiation
Child terms with annotated genes: Cell cycle organisation > DNA replication > initiation > GINS DNA replication fork maintenance complex > component PSF1 (2); Cell cycle organisation > DNA replication > initiation > GINS DNA replication fork maintenance complex > component PSF2 (1); Cell cycle organisation > DNA replication > initiation > GINS DNA replication fork maintenance complex > component PSF3 (1); Cell cycle organisation > DNA replication > initiation > GINS DNA replication fork maintenance complex > component SLD5 (1)
